Chorismate biosynthesis in Sphingobium terrigena

Class: Metabolic intermediate biosynthesis. Proteins placed by automatic annotation (unreviewed entries).

Sub-pathway: chorismate from D-erythrose 4-phosphate and phosphoenolpyruvate
Step 2 of 7: 3-dehydroquinate synthase (EC 4.2.3.4). Genes: aroB (D0Z70_09075, A0A418YTZ5)
  7-phospho-2-dehydro-3-deoxy-D-arabino-heptonate = 3-dehydroquinate + phosphate [RHEA:21968]
Step 3 of 7: 3-dehydroquinate dehydratase (EC 4.2.1.10). Genes: aroQ (D0Z70_14785, A0A418YQI5), aroQ (D0Z70_06145, A0A418YVG6)
  3-dehydroquinate = 3-dehydroshikimate + H2O [RHEA:21096]
Step 4 of 7: shikimate dehydrogenase (NADP(+)) (EC 1.1.1.25). Genes: aroE (D0Z70_06130, A0A418YVI5), aroE (D0Z70_00610, A0A418YY09)
  shikimate + NADP(+) = 3-dehydroshikimate + NADPH + H(+) [RHEA:17737]
Step 5 of 7: shikimate kinase (EC 2.7.1.71). Genes: aroK (D0Z70_09070, A0A418YU92)
  shikimate + ATP = 3-phosphoshikimate + ADP + H(+) [RHEA:13121]
Step 6 of 7: 3-phosphoshikimate 1-carboxyvinyltransferase (EC 2.5.1.19). Genes: aroA (D0Z70_15975, A0A418YQ13)
  3-phosphoshikimate + phosphoenolpyruvate = 5-O-(1-carboxyvinyl)-3-phosphoshikimate + phosphate [RHEA:21256]
Step 7 of 7: chorismate synthase (EC 4.2.3.5). Genes: aroC (D0Z70_19855, A0A418YN70)
  5-O-(1-carboxyvinyl)-3-phosphoshikimate = chorismate + phosphate [RHEA:21020]
